Protein biosynthesis > translation initiation > mRNA loading > eIF4F mRNA unwinding complex > component eIF4G
Oryza sativa ssp. japonica, MapMan bin assignment (PLAZA 5.0)

Identifier: 17.4.2.3.2
Parent bin: Protein biosynthesis > translation initiation > mRNA loading > eIF4F mRNA unwinding complex

Genes assigned to this bin (1):
- LOC4343565 (eukaryotic translation initiation factor 4G-like)
